Pathway: Arginine and proline metabolism - Streptomyces lavendulae subsp. lavendulae
KEGG pathway slx00330
Organism: Streptomyces lavendulae subsp. lavendulae (Prokaryotes > Bacteria > Actinomycetota > Streptomyces)
Derived from the reference map by orthology, which does not show that the pathway is active here.
Class: Metabolism > Amino acid metabolism

## Proline metabolism (module M00972, complete in this genome)
1) L-Ornithine <=> L-Glutamate 5-semialdehyde. L-Ornithine + 2-Oxoglutarate <=> L-Glutamate 5-semialdehyde + L-Glutamate (R00667, EC 2.6.1.13). Catalysed by ornithine--oxo-acid transaminase: patA (SLAV_07375), rocD (SLAV_15295).
2) L-Glutamate 5-semialdehyde <=> (S)-1-Pyrroline-5-carboxylate. L-Glutamate 5-semialdehyde <=> (S)-1-Pyrroline-5-carboxylate + H2O (R03314). Non-enzymatic.
3) (S)-1-Pyrroline-5-carboxylate <=> L-Proline. L-Proline + NAD+ <=> (S)-1-Pyrroline-5-carboxylate + NADH + H+ (R01248, EC 1.5.1.2). Catalysed by pyrroline-5-carboxylate reductase: proC (SLAV_21415). Alternatively: L-Proline + NADP+ <=> (S)-1-Pyrroline-5-carboxylate + NADPH + H+ (R01251, EC 1.5.1.2). Catalysed by pyrroline-5-carboxylate reductase: proC.
4) L-Proline => (S)-1-Pyrroline-5-carboxylate. L-Proline + Quinone <=> (S)-1-Pyrroline-5-carboxylate + Hydroquinone (R01253, EC 1.5.5.2). Catalysed by proline dehydrogenase: fadM (SLAV_12160).

## Proline biosynthesis, glutamate => proline (module M00015, complete in this genome)
1) L-Glutamate => L-Glutamyl 5-phosphate. ATP + L-Glutamate <=> ADP + L-Glutamyl 5-phosphate (R00239, EC 2.7.2.11). Catalysed by glutamate 5-kinase: proB (SLAV_24625).
2) L-Glutamyl 5-phosphate => L-Glutamate 5-semialdehyde. L-Glutamate 5-semialdehyde + Orthophosphate + NADP+ <=> L-Glutamyl 5-phosphate + NADPH + H+ (R03313, EC 1.2.1.41). Catalysed by glutamate-5-semialdehyde dehydrogenase: proA (SLAV_24635).
3) L-Glutamate 5-semialdehyde <=> (S)-1-Pyrroline-5-carboxylate. L-Glutamate 5-semialdehyde <=> (S)-1-Pyrroline-5-carboxylate + H2O (R03314). Non-enzymatic.
4) (S)-1-Pyrroline-5-carboxylate <=> L-Proline. Reaction R01251 (proC), as in step 3 of module M00972.

## Polyamine biosynthesis, arginine => agmatine => putrescine => spermidine (module M00133, partly present)
1) L-Arginine => Agmatine. L-Arginine <=> Agmatine + CO2 (R00566, EC 4.1.1.19). Catalysed by arginine decarboxylase: adiA (SLAV_01350).
2) Agmatine => Putrescine. Reaction R01157. No gene is listed for this step.
3) New starting compound: S-Adenosyl-L-methionine => S-Adenosylmethioninamine. Reaction R00178. No gene is listed for this step.
4) S-Adenosylmethioninamine + Putrescine => Spermidine. S-Adenosylmethioninamine + Putrescine <=> 5'-Methylthioadenosine + Spermidine (R01920, EC 2.5.1.16). Catalysed by spermidine synthase: speE (SLAV_20305).

## Further reactions
N4-Acetylaminobutanal => 4-Acetamidobutanoate. N4-Acetylaminobutanal + NAD+ + H2O <=> 4-Acetamidobutanoate + NADH + H+ (R05050, EC 1.2.1.3). Catalysed by aldehyde dehydrogenase (NAD+): aldA (SLAV_15000), yfmT (SLAV_20955), geoB (SLAV_25615), ald2 (SLAV_28940), puuC (SLAV_30305).
L-Glutamate 5-semialdehyde => L-Glutamate. L-Glutamate 5-semialdehyde + NADP+ + H2O <=> L-Glutamate + NADPH + H+ (R13148, EC 1.2.1.88). Catalysed by 1-pyrroline-5-carboxylate dehydrogenase: rocA1 (SLAV_12155).
L-Arginine => L-Ornithine. L-Arginine + 2 H2O <=> L-Ornithine + CO2 + 2 Ammonia (R13308, EC 3.5.3.27). Catalysed by arginine dihydrolase: SLAV_17285, SLAV_25845.
N(omega)-Hydroxyarginine => Nitric oxide. 2 N(omega)-Hydroxyarginine + Reduced flavodoxin + 2 Oxygen <=> 2 L-Citrulline + 2 Nitric oxide + Oxidized flavodoxin + 2 H2O (R11713, EC 1.14.14.47). Catalysed by nitric-oxide synthase, bacterial: nos (SLAV_32220).
4-Guanidinobutanamide => 4-Guanidinobutanoate. 4-Guanidinobutanamide + H2O <=> 4-Guanidinobutanoate + Ammonia (R03180, EC 3.5.1.4). Catalysed by amidase: atzE (SLAV_01750), gatA1 (SLAV_06065), nylA (SLAV_06875), aam1 (SLAV_07925), aam2 (SLAV_35330), aam3 (SLAV_35390).
L-Arginine => N(omega)-Hydroxyarginine. 2 L-Arginine + 2 Reduced flavodoxin + 2 Oxygen <=> 2 N(omega)-Hydroxyarginine + 2 Oxidized flavodoxin + 2 H2O (R11712, EC 1.14.14.47). Catalysed by nitric-oxide synthase, bacterial: nos.
Agmatine => N-Carbamoylputrescine. Agmatine + H2O <=> N-Carbamoylputrescine + Ammonia (R01416, EC 3.5.3.12). Catalysed by agmatine deiminase: aguA1 (SLAV_12075), aguA2 (SLAV_31745), aguA3 (SLAV_31760), aguA4 (SLAV_31770), aguA5 (SLAV_31805), aguA6 (SLAV_34495).
4-Aminobutyraldehyde => 4-Aminobutanoate. 4-Aminobutyraldehyde + NADP+ + H2O <=> 4-Aminobutanoate + NADPH + H+ (R01986, EC 1.2.1.3). Catalysed by aldehyde dehydrogenase (NAD+): aldA, yfmT, geoB, ald2, puuC.
4-Aminobutyraldehyde => 4-Aminobutanoate. 4-Aminobutyraldehyde + NAD+ + H2O <=> 4-Aminobutanoate + NADH + H+ (R02549, EC 1.2.1.3). Catalysed by aldehyde dehydrogenase (NAD+): aldA, yfmT, geoB, ald2, puuC.
Putrescine => N-Acetylputrescine. Acetyl-CoA + Putrescine <=> CoA + N-Acetylputrescine (R01154, EC 2.3.1.57). Catalysed by diamine N-acetyltransferase: SLAV_40320.
Creatinine => N-Methylhydantoin. Creatinine + H2O <=> N-Methylhydantoin + Ammonia (R02922, EC 3.5.4.21). Catalysed by cytosine/creatinine deaminase: atzC1 (SLAV_16115), codA2 (SLAV_20545).
L-Glutamate 5-semialdehyde => L-Glutamate. L-Glutamate 5-semialdehyde + NAD+ + H2O <=> L-Glutamate + NADH + H+ (R00245, EC 1.2.1.88). Catalysed by 1-pyrroline-5-carboxylate dehydrogenase: rocA1.
(S)-1-Pyrroline-5-carboxylate => L-Glutamate. (S)-1-Pyrroline-5-carboxylate + NAD+ + 2 H2O <=> L-Glutamate + NADH + H+ (R00707, EC 1.2.1.88). Catalysed by 1-pyrroline-5-carboxylate dehydrogenase: rocA1.
L-1-Pyrroline-3-hydroxy-5-carboxylate => Hydroxyproline. Hydroxyproline + NAD+ <=> L-1-Pyrroline-3-hydroxy-5-carboxylate + NADH + H+ (R03291, EC 1.5.1.2). Catalysed by pyrroline-5-carboxylate reductase: proC.
L-1-Pyrroline-3-hydroxy-5-carboxylate => Hydroxyproline. Hydroxyproline + NADP+ <=> L-1-Pyrroline-3-hydroxy-5-carboxylate + NADPH + H+ (R03293, EC 1.5.1.2). Catalysed by pyrroline-5-carboxylate reductase: proC.
L-4-Hydroxyglutamate semialdehyde => L-erythro-4-Hydroxyglutamate. L-erythro-4-Hydroxyglutamate + NADH + H+ <=> L-4-Hydroxyglutamate semialdehyde + NAD+ + H2O (R05051, EC 1.2.1.88). Catalysed by 1-pyrroline-5-carboxylate dehydrogenase: rocA1.
L-erythro-4-Hydroxyglutamate => (4R)-4-Hydroxy-2-oxoglutarate. L-erythro-4-Hydroxyglutamate + 2-Oxoglutarate <=> (4R)-4-Hydroxy-2-oxoglutarate + L-Glutamate (R05052, EC 2.6.1.1). Catalysed by aspartate aminotransferase: SLAV_16055; aspartate aminotransferase: aspC2 (SLAV_08125).
L-1-Pyrroline-3-hydroxy-5-carboxylate => L-erythro-4-Hydroxyglutamate. L-1-Pyrroline-3-hydroxy-5-carboxylate + NAD+ + 2 H2O <=> L-erythro-4-Hydroxyglutamate + NADH + H+ (R04444, EC 1.2.1.88). Catalysed by 1-pyrroline-5-carboxylate dehydrogenase: rocA1.
L-1-Pyrroline-3-hydroxy-5-carboxylate => L-erythro-4-Hydroxyglutamate. L-1-Pyrroline-3-hydroxy-5-carboxylate + NADP+ + 2 H2O <=> L-erythro-4-Hydroxyglutamate + NADPH + H+ (R04445, EC 1.2.1.88). Catalysed by 1-pyrroline-5-carboxylate dehydrogenase: rocA1.
L-Proline <=> D-Proline (R01255, EC 5.1.1.4). Catalysed by proline racemase: SLAV_10125, SLAV_10130.
Peptide => L-Proline. Peptide + H2O <=> L-Proline + Peptide (R00135, EC 3.4.11.5). Catalysed by proline iminopeptidase: pip4 (SLAV_36925).

## Other genes on the map
gbh1 (SLAV_08155): Guanidinobutyrase [K25365; EC 3.5.3.7, 3.5.3.10]
gbh2 (SLAV_23995): Guanidinobutyrase [K25365; EC 3.5.3.7, 3.5.3.10]

## Compounds on the reference map, across all species
Peptide; S-Adenosyl-L-methionine; Pyruvate; L-Glutamate; Glyoxylate; L-Arginine; L-Ornithine; Urea; Putrescine; L-Proline; Agmatine; Sarcosine; p-Coumaroyl-CoA; Creatine; Spermidine; 4-Aminobutanoate; Feruloyl-CoA; 5-Aminopentanoate; N-Carbamoylputrescine; L-Aspartate 4-semialdehyde; Nitric oxide; 4-Aminobutyraldehyde; Guanidinoacetate; Spermine; D-Proline; Creatinine; Homocarnosine; 1,3-Diaminopropane; 4-Guanidinobutanoate; N-Carbamoylsarcosine; 5-Amino-2-oxopentanoic acid; S-Adenosylmethioninamine; Hydroxyproline; L-Glutamate 5-semialdehyde; N-Acetyl-L-glutamate 5-semialdehyde; Nopaline; Phosphocreatine; N-Methylhydantoin; 4-Guanidinobutanal; N-Acetylputrescine; 4-Acetamidobutanoate; 4-Guanidinobutanamide; Phosphoguanidinoacetate; L-Glutamyl 5-phosphate; N2-Succinyl-L-arginine; Norspermidine; N2-Succinyl-L-ornithine; 1-Pyrroline-2-carboxylate; 5-Guanidino-2-oxopentanoate; (S)-1-Pyrroline-5-carboxylate; Octopine; L-1-Pyrroline-3-hydroxy-5-carboxylate; trans-3-Hydroxy-L-proline; N-Succinyl-L-glutamate; N-Succinyl-L-glutamate 5-semialdehyde; N(omega)-Hydroxyarginine; N4-Acetylaminobutanal; L-4-Hydroxyglutamate semialdehyde; L-Arginine phosphate; (4R)-4-Hydroxy-2-oxoglutarate; L-erythro-4-Hydroxyglutamate; Feruloylputrescine; gamma-L-Glutamylputrescine; gamma-Glutamyl-gamma-aminobutyraldehyde; 4-(L-gamma-Glutamylamino)butanoate; Carboxyspermidine; Carboxynorspermidine; p-Coumaroylputrescine; cis-3-Hydroxy-L-proline; N1-(3-Aminopropyl)agmatine; N1-[(S)-3-amino-3-carboxypropyl]agmatine

## Modules complete in this genome
Proline biosynthesis, glutamate => proline (M00015)
Proline degradation, proline => glutamate (M00970)
Proline metabolism (M00972)

## Related pathways
Citrate cycle (TCA cycle); Arginine biosynthesis; Alanine, aspartate and glutamate metabolism; Glycine, serine and threonine metabolism; Cysteine and methionine metabolism; Lysine degradation; beta-Alanine metabolism; D-Amino acid metabolism; Glutathione metabolism; Glyoxylate and dicarboxylate metabolism; Butanoate metabolism; Pantothenate and CoA biosynthesis
